Organism: Ciona intestinalis. Proteins placed by automatic annotation (unreviewed entries).

Member: tRNA carboxymethyluridine synthase (EC 2.3.1.311). Genes: LOC100182144 (F6Y1Q3)
  uridine(34) in tRNA + acetyl-CoA + S-adenosyl-L-methionine + H2O = 5-(carboxymethyl)uridine(34) in tRNA + 5'-deoxyadenosine + L-methionine + CoA + 2 H(+) [RHEA:61020]
Other members. Genes: ENSCING00000006318.3 (F6Q4L9), ENSCING00000009103.4 (F6Q9C5), LOC100176504 (F6RK88), ENSCING00000013245.2 (F6SGC2), ENSCING00000007918.3 (F6V1A9), ENSCING00000008368.3 (F7A1S8), ENSCING00000019124.1 (H2XZM3)

Pathway: 5-methoxycarbonylmethyl-2-thiouridine-tRNA biosynthesis (trna modification) in Ciona intestinalis.
